very long chain fatty acid biosynthesis II in Chlorella ohadii
Subsystem of Chlorella Ohadii GEM (fayazsoleymani/c_ohadii_GEM), a genome-scale metabolic model of Chlorella ohadii. It holds 13 reactions and 28 genes.

reaction | equation | compartment | EC | gene rule | PMID
trans-arachidon-2-enoyl-CoA reductase;trans-arachido-2-enoyl-CoA reductase | trans-arachido-2-enoyl-CoA + H+ + NADPH => arachidoyl-CoA + NADP+ | endoplasmicReticulum | 1.3.1.93 | KAI7842525.1 | -
Ins(1,4,5)P3 5-phosphatase;inositol-1,4,5-trisphosphate 5-phosphatase;inositol 1,4,5-trisphosphate 5-phosphatase;D-myo-inositol (1,4,5)-trisphosphate 5-phosphatase;inositol-(1,4,5)-trisphosphate 5-phosphatase | D-myo-inositol (1,4,5)-trisphosphate + H2O => D-myo-inositol (1,4)-bisphosphate + phosphate | cytoplasm | 3.1.3.56 | KAI7839018.1 | -
prolyl 3-hydroxylase | 2-oxoglutarate + oxygen + PROCOLLAGEN-L-PROLINE => CO2 + PROCOLLAGEN-3-HYDROXY-L-PROLINE + succinate | cytoplasm | 1.14.11.7 | KAI7837115.1 or KAI7835341.1 or KAI7836477.1 or KAI7837420.1 or KAI7838001.1 or KAI7840251.1 or KAI7840714.1 or KAI7842101.1 or KAI7843867.1 or KAI7844199.1 or KAI7845440.1 | -
3-hydroxy-cerotoyl-CoA dehydratase | (3R)-3-hydroxycerotoyl-CoA => trans-cerot-2-enoyl-CoA + H2O | endoplasmicReticulum | 4.2.1.134 | KAI7840075.1 or KAI7842983.1 | -
crotonaldehyde redutase | (Z)-but-2-enal + NADPH + H+ => 1-butanal + NADP+ | cytoplasm | - | KAI7838618.1 | -
ubiquinol oxidase;ubiquinol:oxygen oxidoreductase | 2 Ubiquinols + oxygen => 2 Ubiquinones + 2 H2O | mitochondrion | 1.10.3.11 | KAI7837386.1 or KAI7839061.1 | -
(3R)-3-hydroxybutanoyl-[acyl-carrier protein] dehydratase;(3R)-3-hydroxybutanoyl-[acp] dehydratase;(R)-3-hydroxybutanoyl-[acyl-carrier protein] hydro-lyase | Beta-3-hydroxybutyryl-ACPs => Crotonyl-ACPs + H2O | chloroplast | 4.2.1.59 | KAI7835759.1 | -
pyridoxamine 5'-phosphate oxidase;pyridoxiamine 5'- phosphate oxidase;pyridoxine-5'-phosphate oxidase | oxygen + pyridoxamine 5'-phosphate + H2O => ammonium + hydrogen peroxide + pyridoxal 5'-phosphate | cytoplasm | 1.4.3.5 | KAI7844798.1 | -
dodecanoyl-[acp] reductase;dodeconyl-[acp] reductase;dodecanoyl-[acyl-carrier-protein] reductase | Dodec-2-enoyl-ACPs + H+ + NADH => NAD+ + Dodecanoyl-ACPs | chloroplast | 1.3.1.9 | KAI7843055.1 | -
thiosulfate ABC transporter | H2O + ATP => thiosulfate + phosphate + H+ + ADP | cytoplasm | 7.3.2.3 | (KAI7838389.1 and KAI7841816.1) or KAI7842666.1 | -
very-long-chain enoyl-CoA reductase | Very-Long-Chain-Trans-23-Dehydroacyl-CoA + H+ + NADPH => Very-long-Chain-234-Saturated-acyl-CoAs + NADP+ | endoplasmicReticulum | 1.3.1.93 | KAI7842525.1 | -
Glc2Man9GlcNAc2 alpha-1,3-glucosidase_endoplasmicReticulum | H2O + Glc2Man9GlcNAc2-proteins => alpha-D-glucopyranose + GlcMan9GlcNAc2-proteins | endoplasmicReticulum | 3.2.1.207 | KAI7840008.1 and KAI7844693.1 | -
seryl-tRNAser synthetase;L-serine:tRNASer ligase (AMP-forming)_mitochondrion | ATP + L-serine + SER-tRNAs => AMP + diphosphate + Charged-SER-tRNAs | mitochondrion | 6.1.1.11 | KAI7836726.1 and KAI7841623.1 | -

Genes: KAI7842525.1, KAI7839018.1, KAI7837115.1, KAI7835341.1, KAI7836477.1, KAI7837420.1, KAI7838001.1, KAI7840251.1, KAI7840714.1, KAI7842101.1, KAI7843867.1, KAI7844199.1, KAI7845440.1, KAI7840075.1, KAI7842983.1, KAI7838618.1, KAI7837386.1, KAI7839061.1, KAI7835759.1, KAI7844798.1, KAI7843055.1, KAI7838389.1, KAI7841816.1, KAI7842666.1, KAI7840008.1, KAI7844693.1, KAI7836726.1, KAI7841623.1